# RNA biosynthesis > RNA polymerase II-dependent transcription > transcription initiation

Organism: Setaria viridis
Source: MapMan bin assignment (PLAZA 5.0)

RNA biosynthesis > RNA polymerase II-dependent transcription > transcription initiation > TFIIa basal transcription factor heterodimer (3):
LOC117848954, LOC117849489, LOC117867099

RNA biosynthesis > RNA polymerase II-dependent transcription > transcription initiation > basal transcription factor (TFIIb) (1):
LOC117845548

RNA biosynthesis > RNA polymerase II-dependent transcription > transcription initiation > TFIIe basal transcription factor heterodimer (8):
- LOC117863086 (transcription factor efuD)
- LOC117852867 (transcription initiation factor IIE subunit beta)
- LOC117839316 (uncharacterized LOC117839316)
- Sevir.9G525400
- Sevir.9G526800
- LOC117853242 (transcription initiation factor IIE subunit beta)
- LOC117852767 (uncharacterized LOC117852767)
- Sevir.9G257200

RNA biosynthesis > RNA polymerase II-dependent transcription > transcription initiation > TFIIf basal transcription factor heterodimer (5):
LOC117838280, LOC117848748, LOC117839484, LOC117855127, LOC117855122

RNA biosynthesis > RNA polymerase II-dependent transcription > transcription initiation > TFIIh basal transcription factor complex (13):
LOC117838030 LOC117860606 LOC117849699 LOC117847226 LOC140222378 LOC117862425 LOC117865285 LOC117848211 LOC117861326 Sevir.5G281732 LOC117852578 LOC117851715 LOC117860844

RNA biosynthesis > RNA polymerase II-dependent transcription > transcription initiation > TATA box-binding protein (TBP) regulation (4):
- LOC117849734 (uncharacterized LOC117849734)
- LOC117850661 (TATA-binding protein-associated factor BTAF1)
- LOC117862154 (uncharacterized LOC117862154)
- LOC117867080 (uncharacterized LOC117867080)

RNA biosynthesis > RNA polymerase II-dependent transcription > transcription initiation > SNAP snRNA transcription factor complex (3):
LOC117849362 LOC117857419 LOC117843711

Identifier: 15.3.3
Parent bin: RNA biosynthesis > RNA polymerase II-dependent transcription
Child terms with annotated genes: RNA biosynthesis > RNA polymerase II-dependent transcription > transcription initiation > TFIIa basal transcription factor heterodimer (3); RNA biosynthesis > RNA polymerase II-dependent transcription > transcription initiation > basal transcription factor (TFIIb) (1); RNA biosynthesis > RNA polymerase II-dependent transcription > transcription initiation > TFIIe basal transcription factor heterodimer (8); RNA biosynthesis > RNA polymerase II-dependent transcription > transcription initiation > TFIIf basal transcription factor heterodimer (5); RNA biosynthesis > RNA polymerase II-dependent transcription > transcription initiation > TFIIh basal transcription factor complex (13); RNA biosynthesis > RNA polymerase II-dependent transcription > transcription initiation > TATA box-binding protein (TBP) regulation (4); RNA biosynthesis > RNA polymerase II-dependent transcription > transcription initiation > SNAP snRNA transcription factor complex (3)
